Pathway: C5-Branched dibasic acid metabolism - Molothrus ater (brown-headed cowbird)
KEGG pathway mate00660
Organism: Molothrus ater (brown-headed cowbird) (Eukaryotes > Animals > Birds > Passeriformes)
Genes are placed on KEGG's reference pathway by orthology. The organism may not use every step.
Only part of this genome's gene assignments is listed here.
Class: Metabolism > Carbohydrate metabolism

Reactions:
* (3S)-Citramalyl-CoA <=> Pyruvate. (3S)-Citramalyl-CoA <=> Acetyl-CoA + Pyruvate (R00237, EC 4.1.3.25). Catalysed by (S)-citramalyl-CoA lyase: CLYBL (118701918).
